Nitrogen metabolism - Streptomyces violascens
KEGG pathway svio00910
Organism: Streptomyces violascens (Prokaryotes > Bacteria > Actinomycetota > Streptomyces)
Derived from the reference map by orthology, which does not show that the pathway is active here.
Class: Metabolism > Energy metabolism

The biological process of the nitrogen cycle is a complex interplay among many microorganisms catalyzing different reactions, where nitrogen is found in various oxidation states ranging from +5 in nitrate to -3 in ammonia. The core nitrogen cycle involves four reduction pathways and two oxidation pathways. Nitrogen fixation is the process of reducing atmospheric molecular nitrogen to ammonia, a biologically useful reduced form incorporated into amino acids and other vital compounds. The ability of fixing atmospheric nitrogen by the nitrogenase enzyme complex is present in restricted prokaryotes (diazotrophs). The other reduction pathways are assimilatory nitrate reduction and dissimilatory nitrate reduction both for conversion to ammonia, and denitrification. Denitrification is a respiration in which nitrate or nitrite is reduced as a terminal electron acceptor under low oxygen or anoxic conditions, producing gaseous nitrogen compounds (N2, NO and N2O) to the atmosphere. The two oxidation pathways are nitrification and anaerobic ammonium oxidation (anammox). Nitrification is the oxidation of ammonia (NH3) with oxygen into nitrite followed by the oxidation of nitrite into nitrate. The first step is performed by ammonia-oxidizing microorganisms (e.g., Nitrosomonas and Nitrosococcus) and the second step by nitrite-oxidizing microorganisms (e.g., Nitrobacter). Anammox is a biochemical process of oxidizing ammonium (NH4+) into dinitrogen gas (N2) using nitrite as an electron acceptor. It occurs in the anammoxosome, a membrane bound compartment inside the cytoplasm, of anammox bacteria (e.g., Planctomycetes).

## Dissimilatory nitrate reduction, nitrate => ammonia (module M00530, complete in this genome)
(1) Nitrate => Nitrite. Nitrite + Acceptor + H2O <=> Nitrate + Reduced acceptor (R00798, EC 1.7.99.-). Catalysed by assimilatory nitrate reductase electron transfer subunit: HWN34_29080; nitrate reductase / nitrite oxidoreductase, alpha subunit: HWN34_02960; nitrate reductase / nitrite oxidoreductase, beta subunit: narH (HWN34_02965); assimilatory nitrate reductase catalytic subunit: HWN34_29075; nitrate reductase gamma subunit: narI (HWN34_02975). Alternatively: Nitrate + Hydroquinone <=> Nitrite + Quinone + H2O (R09497, EC 1.7.5.1). Catalysed by nitrate reductase / nitrite oxidoreductase, alpha subunit: HWN34_02960; nitrate reductase / nitrite oxidoreductase, beta subunit: narH; nitrate reductase gamma subunit: narI.
(2) Nitrite => Ammonia. Ammonia + 3 NAD+ + 2 H2O <=> Nitrite + 3 NADH + 3 H+ (R00787, EC 1.7.1.15). Catalysed by nitrite reductase (NADH) large subunit: nirB (HWN34_29085); nitrite reductase (NADH) small subunit: nirD (HWN34_29090).

## Further reactions
Ammonia => L-Glutamine. ATP + L-Glutamate + Ammonia <=> ADP + Orthophosphate + L-Glutamine (R00253, EC 6.3.1.2). Catalysed by glutamine synthetase: glnA (HWN34_23405), HWN34_23540, glnA (HWN34_23665), HWN34_26360.
L-Glutamate <=> Ammonia. L-Glutamate + NAD+ + H2O <=> 2-Oxoglutarate + Ammonia + NADH + H+ (R00243, EC 1.4.1.2). Catalysed by glutamate dehydrogenase: HWN34_10085.
L-Glutamate <=> Ammonia. L-Glutamate + NADP+ + H2O <=> 2-Oxoglutarate + Ammonia + NADPH + H+ (R00248, EC 1.4.1.13, 1.4.1.4). Catalysed by glutamate dehydrogenase (NADP+): gdhA (HWN34_16655); glutamate synthase (NADPH) large chain: gltB (HWN34_24520); glutamate synthase (NADPH) small chain: HWN34_24525.
L-Glutamine => L-Glutamate. 2 L-Glutamate + NADP+ <=> L-Glutamine + 2-Oxoglutarate + NADPH + H+ (R00114, EC 1.4.1.13). Catalysed by glutamate synthase (NADPH) large chain: gltB; glutamate synthase (NADPH) small chain: HWN34_24525.
CO2 => HCO3-. HCO3- + H+ <=> CO2 + H2O (R10092, EC 4.2.1.1). Catalysed by carbonic anhydrase: HWN34_13150, HWN34_14015, HWN34_24180.
2-Nitropropane => Nitrite. Ethylnitronate + Oxygen + Reduced FMN <=> Acetaldehyde + Nitrite + FMN + H2O (R00025, EC 1.13.12.16). Catalysed by nitronate monooxygenase: HWN34_22125.
Nitrile => Ammonia. Nitrile + 2 H2O <=> Carboxylate + Ammonia (R00540, EC 3.5.5.1). Catalysed by nitrilase: HWN34_07540.

## Other genes on the map
HWN34_29095: NarK/NasA family nitrate transporter [K02575]

## Compounds on the reference map, across all species
Oxygen; CO2; Ammonia; L-Glutamate; Formate; L-Glutamine; Nitrite; Carbamoyl phosphate; Hydroxylamine; Nitrate; HCO3-; Formamide; Nitric oxide; Nitrogen; Nitrile; Nitrous oxide; Cyanate; Carbamate; Hydrazine; Nitroalkane

## Modules complete in this genome
Dissimilatory nitrate reduction, nitrate => ammonia (M00530)

## Related pathways
Arginine biosynthesis; Alanine, aspartate and glutamate metabolism; Cyanoamino acid metabolism; Glyoxylate and dicarboxylate metabolism; Methane metabolism; Other carbon fixation pathways
